Anaplerotic Reactions in Rathayibacter tritici NCPPB 1953
Subsystem of EMBL GEMs Rathayibacter tritici NCPPB 1953, a genome-scale metabolic model of Rathayibacter tritici NCPPB 1953. It holds 4 reactions and 5 genes.
The model file names no subsystems; reactions are grouped by the subsystem or pathway that their identifiers have in BiGG, VMH, KEGG or MetaCyc, so a group may be only a fragment of its pathway.

1. Inorganic diphosphatase, EC 3.6.1.1
   H2O + Diphosphate → H+ + 2 Phosphate  (cytosol)
   Genes: WP_068251948.1 or WP_068252889.1 or WP_068255683.1

2. Inorganic triphosphatase, EC 3.6.1.25
   H2O + Inorganic triphosphate → H+ + Phosphate + Diphosphate  (cytosol)
   Genes: WP_068252889.1

3. Phosphoenolpyruvate carboxylase, EC 4.1.1.31
   CO2 + H2O + Phosphoenolpyruvate → H+ + Oxaloacetate + Phosphate  (cytosol)
   Genes: WP_084415843.1

4. Phosphoenolpyruvate carboxykinase, EC 4.1.1.49
   ATP + Oxaloacetate → ADP + CO2 + Phosphoenolpyruvate  (cytosol)
   Genes: WP_068257498.1